Organism: Aegilops tauschii
Source: MapMan bin assignment (PLAZA 5.0)

Genes assigned to this bin (2):
- AET1Gv20450500
- AET6Gv20249500

MapMan bin: RNA processing > pre-mRNA splicing > U12-type-intron-specific minor spliceosome > U11/U12 small nuclear ribonucleoprotein particle (snRNP) > protein factor (U11/U12-65K)
Identifier: 16.2.4.2.4
Parent bin: RNA processing > pre-mRNA splicing > U12-type-intron-specific minor spliceosome > U11/U12 small nuclear ribonucleoprotein particle (snRNP)
